A KEGG organism pathway
Organism: Cytobacillus gottheilii (Prokaryotes > Bacteria > Bacilli > Cytobacillus)
Genes are placed on KEGG's reference pathway by orthology. The organism may not use every step.
Only part of this genome's gene assignments is listed here.

Reaction sequence 1:
(1) Acetyl-CoA <=> Acetyl phosphate. Acetyl-CoA + Orthophosphate <=> CoA + Acetyl phosphate (R00230, EC 2.3.1.8). Catalysed by phosphate acetyltransferase: pta (J1899_21185).
(2) Acetyl phosphate <=> Acetate. ATP + Acetate <=> ADP + Acetyl phosphate (R00315, EC 2.7.2.1). Catalysed by acetate kinase: J1899_16920.

Further reactions:
* L-Glutamate => 2-Oxoglutarate. L-Glutamate + NAD+ + H2O <=> 2-Oxoglutarate + Ammonia + NADH + H+ (R00243, EC 1.4.1.2). Catalysed by glutamate dehydrogenase: J1899_14305.
* Taurine => 5-L-Glutamyl-taurine. (5-L-Glutamyl)-peptide + Taurine <=> Peptide + 5-L-Glutamyl-taurine (R01687, EC 2.3.2.2). Catalysed by gamma-glutamyltranspeptidase / glutathione hydrolase: ggt (J1899_04300), J1899_19915, J1899_21245.
* Taurine + Pyruvate <=> Sulfoacetaldehyde + L-Alanine (R05652, EC 2.6.1.77). Catalysed by taurine-pyruvate aminotransferase: J1899_05040.
* L-Alanine <=> Pyruvate. L-Alanine + NAD+ + H2O <=> Pyruvate + Ammonia + NADH + H+ (R00396, EC 1.4.1.1). Catalysed by alanine dehydrogenase: ald (J1899_18165).

The pathway described above: Taurine and hypotaurine metabolism - Cytobacillus gottheilii
KEGG pathway cgot00430
Class: Metabolism > Metabolism of other amino acids

Modules complete in this genome:
* Phosphate acetyltransferase-acetate kinase pathway, acetyl-CoA => acetate (M00579)
